Organism: Homo sapiens
Evidence: text mining, prediction, high-throughput screens or automatic expansion of pathway diagrams; not curated as such by hand

Text-mined or predicted regulation:
1. TP53 (Cellular tumor antigen p53) induces transcription of [this gene product] [GEREDB; PMID 14871827]
2. Transcription factors without a cited paper, each regulates transcription of [this gene product]: CEBPA, CTCF, HNF4A, TAL1, VDR [PAZAR, DoRothEA confidence D]; SPI1 [ARACNe-GTEx, PAZAR, DoRothEA confidence D]

Target: GLIPR1
Identifier: P48060
Protein name: Glioma pathogenesis-related protein 1